Protein lipoylation via endogenous pathway in Sesamum indicum

Class: Protein modification. Proteins placed by automatic annotation (unreviewed entries).

Sub-pathway: protein N(6)-(lipoyl)lysine from octanoyl-[acyl-carrier-protein]
Step 2 of 2: lipoyl synthase (EC 2.8.1.8). Genes: LOC105156140 (A0A6I9SMZ7), LOC105157355 (A0A6I9SWX1)
  [[Fe-S] cluster scaffold protein carrying a second [4Fe-4S](2+) cluster] + N(6)-octanoyl-L-lysyl-[protein] + 2 oxidized [2Fe-2S]-[ferredoxin] + 2 S-adenosyl-L-methionine + 4 H(+) = [[Fe-S] cluster scaffold protein] + N(6)-[(R)-dihydrolipoyl]-L-lysyl-[protein] + 4 Fe(3+) + 2 hydrogen sulfide + 2 5'-deoxyadenosine + 2 L-methionine + 2 reduced [2Fe-2S]-[ferredoxin] [RHEA:16585]

Not placed at a step:
Other members. Genes: LOC105159197 (A0A6I9SV00), LOC105166198 (A0A6I9TF71), LOC105167073 (A0A6I9THH1)
